Type II diabetes mellitus - Equus przewalskii (Przewalski's horse)
KEGG pathway epz04930
Organism: Equus przewalskii (Przewalski's horse) (Eukaryotes > Animals > Mammals > Perissodactyla)
Derived from the reference map by orthology, which does not show that the pathway is active here.
Class: Human Diseases > Endocrine and metabolic disease

Insulin resistance is strongly associated with type II diabetes. "Diabetogenic" factors including FFA, TNFalpha and cellular stress induce insulin resistance through inhibition of IRS1 functions. Serine/threonine phosphorylation, interaction with SOCS, regulation of the expression, modification of the cellular localization, and degradation represent the molecular mechanisms stimulated by them. Various kinases (ERK, JNK, IKKbeta, PKCzeta, PKCtheta and mTOR) are involved in this process. The development of type II diabetes requires impaired beta-cell function. Chronic hyperglycemia has been shown to induce multiple defects in beta-cells. Hyperglycemia has been proposed to lead to large amounts of reactive oxygen species (ROS) in beta-cells, with subsequent damage to cellular components including PDX-1. Loss of PDX-1, a critical regulator of insulin promoter activity, has also been proposed as an important mechanism leading to beta-cell dysfunction. Although there is little doubt as to the importance of genetic factors in type II diabetes, genetic analysis is difficult due to complex interaction among multiple susceptibility genes and between genetic and environmental factors. Genetic studies have therefore given very diverse results. Kir6.2 and IRS are two of the candidate genes. It is known that Kir6.2 and IRS play central roles in insulin secretion and insulin signal transmission, respectively.

Interactions and regulation (reference wiring, genes placed by orthology)
* ADIPOQ acts indirectly on SLC2A4.
* INS activates INSR.
* INSR activates IRS1 and IRS1 group (IRS1, IRS2, IRS4, 103555632 [IRS3]).
* INSR acts indirectly on MAPK3/MAPK1.
* IRS1 group activates PIK3CD group (PIK3CD, PIK3CB, PIK3CA, PIK3R1, PIK3R3, PIK3R2, 103554655 [PIK3CA_B_D]).
* PIK3CD group acts indirectly on SLC2A4, MTOR and PRKCZ.
* PRKCZ inhibits IRS1 group by phosphorylation.
* MTOR inhibits IRS1 group by phosphorylation.
* IRS1 activates PIK3CD group.
* MAPK3/MAPK1 acts indirectly on IRS1 group.
* TNF acts indirectly on IKBKB, MAPK8/MAPK10/MAPK9 and MTOR.
* MAPK8/MAPK10/MAPK9 inhibits IRS1 group by phosphorylation.
* MAPK8/MAPK10/MAPK9 is linked to Fatty acid (relation type not given).
* IKBKB inhibits IRS1 group by phosphorylation.
* IKBKB is linked to Fatty acid (relation type not given).
* SOCS1 group (SOCS1, SOCS2, SOCS3, SOCS4) inhibits IRS1 group and INSR.
* PRKCE/PRKCD inhibits IRS1 group by phosphorylation.
* PRKCE/PRKCD is linked to D-Glucose (relation type not given).
* PDX1 induces expression of INS.
* ABCC8 is linked to ATP (relation type not given).
* ABCC8 acts indirectly on CACNA1A group (CACNA1A, CACNA1B, CACNA1C, CACNA1D, CACNA1E, CACNA1G).
* CACNA1A group is linked to INS via Calcium cation.
* KCNJ11 is linked to ATP and Potassium cation (relation type not given).
* KCNJ11 acts indirectly on CACNA1A group.
* MAFA induces expression of INS.
* SLC2A2 is linked to D-Glucose (relation type not given).
* HK1 group (HK1, HKDC1, HK3, HK2, GCK) is linked to D-Glucose (relation type not given).
* HK1 group acts indirectly on PKM/PKLR.
* PKM/PKLR is linked to Pyruvate (relation type not given).

Genes
* HK1 (103549373): hexokinase 1 [K00844; EC 2.7.1.1]
* HKDC1 (103549388): hexokinase domain containing 1 [K00844; EC 2.7.1.1]
* HK3 (103557323): hexokinase 3 [K00844; EC 2.7.1.1]
* HK2 (103557674): hexokinase 2 [K00844; EC 2.7.1.1]
* PKM (103555474): pyruvate kinase, muscle [K00873; EC 2.7.1.40]
* PIK3CD (103549076): phosphatidylinositol-4,5-bisphosphate 3-kinase catalytic subunit delta [K00922; EC 2.7.1.153]
* PIK3CB (103550588): phosphatidylinositol 4,5-bisphosphate 3-kinase catalytic subunit beta isoform [K00922; EC 2.7.1.153]
* PIK3CA (103552150): phosphatidylinositol-4,5-bisphosphate 3-kinase catalytic subunit alpha [K00922; EC 2.7.1.153]
* 103554655: phosphatidylinositol 4 [K00922; EC 2.7.1.153]
* PIK3R1 (103548220): phosphoinositide-3-kinase regulatory subunit 1 [K02649]
* PIK3R3 (103551868): phosphoinositide-3-kinase regulatory subunit 3 [K02649]
* PIK3R2 (103561550): phosphoinositide-3-kinase regulatory subunit 2 [K02649]
* TNF (103562469): tumor necrosis factor [K03156]
* CACNA1A (103566268): calcium voltage-gated channel subunit alpha1 [K04344]
* MAPK3 (103547261): mitogen-activated protein kinase 3 [K04371; EC 2.7.11.24]
* MAPK1 (103562408): mitogen-activated protein kinase 1 [K04371; EC 2.7.11.24]
* MAPK8 (103549414): mitogen-activated protein kinase 8 [K04440; EC 2.7.11.24]
* MAPK10 (103553980): mitogen-activated protein kinase 10 [K04440; EC 2.7.11.24]
* MAPK9 (103567629): mitogen-activated protein kinase 9 [K04440; EC 2.7.11.24]
* INS (103567614): insulin [K04526]
* INSR (103540259): insulin receptor isoform X1 [K04527; EC 2.7.10.1]
* SOCS1 (139074765): suppressor of cytokine signaling 1 [K04694]
* SOCS2 (103564583): suppressor of cytokine signaling 2 [K04695]
* SOCS3 (103554055): suppressor of cytokine signaling 3 [K04696]
* SOCS4 (103554102): suppressor of cytokine signaling 4 [K04697]
* CACNA1B (103554173): calcium voltage-gated channel subunit alpha1 [K04849]
* CACNA1C (103563810): voltage-dependent L-type calcium channel subunit alpha-1C isoform X1 [K04850]
* CACNA1D (103560754): voltage-dependent L-type calcium channel subunit alpha-1D [K04851]
* CACNA1E (103552092): calcium voltage-gated channel subunit alpha1 E [K04852]
* CACNA1G (103549566): calcium voltage-gated channel subunit alpha1 G [K04854]
* KCNJ11 (103545814): ATP-sensitive inward rectifier potassium channel 11 [K05004]
* ABCC8 (103543801): ATP-binding cassette sub-family C member 8 isoform X1 [K05032]
* PRKCD (103546514): protein kinase C delta type isoform X1 [K06068; EC 2.7.11.13]
* IRS2 (103540833): insulin receptor substrate 2 isoform X1 [K07187]
* SLC2A4 (103557737): solute carrier family 2 member 4 [K07191]
* MTOR (103552237): mechanistic target of rapamycin [K07203; EC 2.7.11.1]
* IKBKB (103562903): inhibitor of nuclear factor kappa [K07209; EC 2.7.11.10]
* ADIPOQ (103541667): adiponectin, C1Q and collagen domain containing [K07296]
* SLC2A2 (103546363): solute carrier family 2 member 2 [K07593]
* PDX1 (103562044): pancreas/duodenum homeobox protein 1 [K07594]
* MAFA (139085293): transcription factor MAFA [K07595]
* PKLR (103552837): pyruvate kinase, liver and RBC [K12406; EC 2.7.1.40]
* GCK (103554943): glucokinase [K12407; EC 2.7.1.2]
* IRS1 (103547143): insulin receptor substrate 1 [K16172]
* 103555632: insulin receptor substrate 1-like [K17445]
* IRS4 (103545515): insulin receptor substrate 4 [K17446]
* PRKCE (103549602): protein kinase [K18050; EC 2.7.11.13]
* PRKCZ (103559872): protein kinase [K18952; EC 2.7.11.13]
